PanModelwithfullOG (Yeast-Species-GEMs, pan): Glutathione metabolism
Organism: Saccharomyces cerevisiae S288C
21 reactions and 64 genes.

1. gamma-glutamylcysteine synthetase, EC 6.3.2.2
   ATP + L-cysteine + L-glutamate => ADP + H+ + L-gamma-glutamyl-L-cysteine + phosphate  (cytoplasm)
   Genes: GSH1

2. glutathione synthetase, EC 6.3.2.3
   ATP + L-gamma-glutamyl-L-cysteine + L-glycine => ADP + glutathione + H+ + phosphate  (cytoplasm)
   Genes: GSH2

3. g-glutamyltransferase, EC 2.3.2.2, 3.4.19.13
   glutathione + L-alanine => L-cysteinylglycine + L-gamma-glutamyl-L-alanine  (cytoplasm)
   Genes: ECM38 or yHAB159_Kazachstania_solicola@Seq_4191

4. glutathione peridoxase, EC 1.11.1.15, 1.11.1.9
   2 glutathione + hydrogen peroxide <=> glutathione disulfide + 2 H2O  (cytoplasm)
   Genes: Candida_tropicalis@Seq_5028 or Nakaseomyces_nivariensis@Seq_4444 or GRX2 or HYR1 or GPX1 or URE2 or yHAB159_Kazachstania_solicola@Seq_5991 or yHMPu5000035261_Candida_ponderosae@Seq_4770

5. glutathione oxidoreductase, EC 1.8.1.7
   glutathione disulfide + H+ + NADPH => 2 glutathione + NADP(+)  (cytoplasm)
   Genes: (GRX3 and GLR1) or (GRX3 and yHMPu5000034631_Martiniozyma_abiesophila@Seq_9015) or (GRX3 and yHMPu5000034952_Citeromyces_siamensis@Seq_4010) or (GRX2 and GLR1) or (GRX2 and yHMPu5000034631_Martiniozyma_abiesophila@Seq_9015) or (GRX2 and yHMPu5000034952_Citeromyces_siamensis@Seq_4010) or (yHAB159_Kazachstania_solicola@Seq_2532 and GLR1) or (yHAB159_Kazachstania_solicola@Seq_2532 and yHMPu5000034631_Martiniozyma_abiesophila@Seq_9015) or (yHAB159_Kazachstania_solicola@Seq_2532 and yHMPu5000034952_Citeromyces_siamensis@Seq_4010) or (yHMPu5000034631_Martiniozyma_abiesophila@Seq_6150 and GLR1) or (yHMPu5000034631_Martiniozyma_abiesophila@Seq_6150 and yHMPu5000034631_Martiniozyma_abiesophila@Seq_9015) or (yHMPu5000034631_Martiniozyma_abiesophila@Seq_6150 and yHMPu5000034952_Citeromyces_siamensis@Seq_4010) or (yHMPu5000035274_Wickerhamomyces_alni@Seq_3153 and GLR1) or (yHMPu5000035274_Wickerhamomyces_alni@Seq_3153 and yHMPu5000034631_Martiniozyma_abiesophila@Seq_9015) or (yHMPu5000035274_Wickerhamomyces_alni@Seq_3153 and yHMPu5000034952_Citeromyces_siamensis@Seq_4010)

6. glucose 6-phosphate dehydrogenase, EC 1.1.1.49
   D-glucose 6-phosphate + NADP(+) => 6-O-phosphono-D-glucono-1,5-lactone + H+ + NADPH  (cytoplasm)
   Genes: ZWF1 or yHAB158_Kazachstania_viticola@Seq_1437

7. isocitrate dehydrogenase (NADP), EC 1.1.1.42
   isocitrate + NADP(+) => 2-oxoglutarate + CO2 + NADPH  (cytoplasm)
   Genes: Ambrosiozyma_monospora@Seq_854 or Metschnikowia_hawaiiensis@Seq_4300 or IDP1 or yHAB166_Kazachstania_yakushimaensis@Seq_2657 or yHMPu5000034950_Citeromyces_hawaiiensis@Seq_2199 or yHMPu5000034952_Citeromyces_siamensis@Seq_1236 or yHMPu5000034952_Citeromyces_siamensis@Seq_2900 or yHMPu5000034952_Citeromyces_siamensis@Seq_6725 or yHMPu5000034973_Danielozyma_ontarioensis@Seq_3904 or yHMPu5000034973_Danielozyma_ontarioensis@Seq_662 or yHMPu5000035335_Candida_blattae@Seq_995

8. phosphogluconate dehydrogenase, EC 1.1.1.44
   6-phospho-D-gluconate + NADP(+) => CO2 + D-ribulose 5-phosphate + NADPH  (cytoplasm)
   Genes: Metschnikowia_cerradonensis@Seq_557 or Metschnikowia_mauinuiana@Seq_1166 or Metschnikowia_santaceciliae@Seq_821 or Saccharomyces_mikatae@Seq_2304 or Saccharomyces_paradoxus@Seq_4709 or Saitoella_complicata@Seq_1191 or GND2 or yHMPu5000034631_Martiniozyma_abiesophila@Seq_8212 or yHMPu5000034890_Ogataea_ramenticola@Seq_265 or yHMPu5000035274_Wickerhamomyces_alni@Seq_4229 or yHMPu5000035684_Kloeckera_hatyaiensis@Seq_2575

9. glutathione oxidoreductase, EC 1.8.1.7
   glutathione disulfide + H+ + NADPH => 2 glutathione + NADP(+)  (mitochondrion)
   Genes: (Metschnikowia_bowlesiae@Seq_3185 and GLR1) or (Metschnikowia_bowlesiae@Seq_3185 and yHMPu5000034631_Martiniozyma_abiesophila@Seq_9015) or (Metschnikowia_bowlesiae@Seq_3185 and yHMPu5000034952_Citeromyces_siamensis@Seq_4010) or (Metschnikowia_mauinuiana@Seq_5680 and GLR1) or (Metschnikowia_mauinuiana@Seq_5680 and yHMPu5000034631_Martiniozyma_abiesophila@Seq_9015) or (Metschnikowia_mauinuiana@Seq_5680 and yHMPu5000034952_Citeromyces_siamensis@Seq_4010) or (GRX5 and GLR1) or (GRX5 and yHMPu5000034631_Martiniozyma_abiesophila@Seq_9015) or (GRX5 and yHMPu5000034952_Citeromyces_siamensis@Seq_4010)

10. isocitrate dehydrogenase, EC 1.1.1.42
   isocitrate + NADP(+) => 2-oxoglutarate + CO2 + NADPH  (mitochondrion)
   Genes: Ambrosiozyma_monospora@Seq_854 or Metschnikowia_hawaiiensis@Seq_4300 or IDP1 or yHAB166_Kazachstania_yakushimaensis@Seq_2657 or yHMPu5000034950_Citeromyces_hawaiiensis@Seq_2199 or yHMPu5000034952_Citeromyces_siamensis@Seq_1236 or yHMPu5000034952_Citeromyces_siamensis@Seq_2900 or yHMPu5000034952_Citeromyces_siamensis@Seq_6725 or yHMPu5000034973_Danielozyma_ontarioensis@Seq_3904 or yHMPu5000034973_Danielozyma_ontarioensis@Seq_662 or yHMPu5000035335_Candida_blattae@Seq_995

11. isocitrate dehydrogenase (NADP+), peroxisomal, EC 1.1.1.42
   isocitrate + NADP(+) => 2-oxoglutarate + CO2 + NADPH  (peroxisome)
   Genes: Ambrosiozyma_monospora@Seq_854 or Metschnikowia_hawaiiensis@Seq_4300 or IDP1 or yHAB166_Kazachstania_yakushimaensis@Seq_2657 or yHMPu5000034950_Citeromyces_hawaiiensis@Seq_2199 or yHMPu5000034952_Citeromyces_siamensis@Seq_1236 or yHMPu5000034952_Citeromyces_siamensis@Seq_2900 or yHMPu5000034952_Citeromyces_siamensis@Seq_6725 or yHMPu5000034973_Danielozyma_ontarioensis@Seq_3904 or yHMPu5000034973_Danielozyma_ontarioensis@Seq_662 or yHMPu5000035335_Candida_blattae@Seq_995

12. ornithine decarboxylase, EC 4.1.1.17
   H+ + ornithine => CO2 + putrescine  (cytoplasm)
   Genes: SPE1

13. spermidine synthase, EC 2.5.1.16
   putrescine + S-adenosylmethioninamine => 5'-S-methyl-5'-thioadenosine + H+ + spermidine  (cytoplasm)
   Genes: SPE3 or yHMPu5000034952_Citeromyces_siamensis@Seq_5416

14. spermine synthase, EC 2.5.1.22
   S-adenosylmethioninamine + spermidine => 5'-S-methyl-5'-thioadenosine + H+ + spermine  (cytoplasm)
   Genes: SPE4

15. ribonucleotide reductase, EC 1.17.4.1
   ADP + TRX1 => dADP + H2O + TRX1 disulphide  (cytoplasm)
   Genes: RNR1 or RNR4 or RNR2 or yHMPu5000034605_Spencermartinsiella_europaea@Seq_5811 or yHMPu5000034748_Lipomyces_oligophaga@Seq_642 or yHMPu5000034890_Ogataea_ramenticola@Seq_1846 or yHMPu5000034952_Citeromyces_siamensis@Seq_11682 or yHMPu5000035274_Wickerhamomyces_alni@Seq_2135 or yHMPu5000035675_Kregervanrija_fluxuum@Seq_1150

16. ribonucleotide reductase, EC 1.17.4.1
   ADP + TRX1 => dADP + H2O + TRX1 disulphide  (nucleus)
   Genes: RNR1 or RNR4 or RNR2 or yHMPu5000034605_Spencermartinsiella_europaea@Seq_5811 or yHMPu5000034748_Lipomyces_oligophaga@Seq_642 or yHMPu5000034890_Ogataea_ramenticola@Seq_1846 or yHMPu5000034952_Citeromyces_siamensis@Seq_11682 or yHMPu5000035274_Wickerhamomyces_alni@Seq_2135 or yHMPu5000035675_Kregervanrija_fluxuum@Seq_1150

17. ribonucleotide reductase, EC 1.17.4.1
   CDP + TRX1 => dCDP + H2O + TRX1 disulphide  (cytoplasm)
   Genes: RNR1 or RNR4 or RNR2 or yHMPu5000034605_Spencermartinsiella_europaea@Seq_5811 or yHMPu5000034748_Lipomyces_oligophaga@Seq_642 or yHMPu5000034890_Ogataea_ramenticola@Seq_1846 or yHMPu5000034952_Citeromyces_siamensis@Seq_11682 or yHMPu5000035274_Wickerhamomyces_alni@Seq_2135 or yHMPu5000035675_Kregervanrija_fluxuum@Seq_1150

18. ribonucleotide reductase, EC 1.17.4.1
   CDP + TRX1 => dCDP + H2O + TRX1 disulphide  (nucleus)
   Genes: RNR1 or RNR4 or RNR2 or yHMPu5000034605_Spencermartinsiella_europaea@Seq_5811 or yHMPu5000034748_Lipomyces_oligophaga@Seq_642 or yHMPu5000034890_Ogataea_ramenticola@Seq_1846 or yHMPu5000034952_Citeromyces_siamensis@Seq_11682 or yHMPu5000035274_Wickerhamomyces_alni@Seq_2135 or yHMPu5000035675_Kregervanrija_fluxuum@Seq_1150

19. ribonucleotide reductase, EC 1.17.4.1
   GDP + TRX1 => dGDP + H2O + TRX1 disulphide  (cytoplasm)
   Genes: RNR1 or RNR4 or RNR2 or yHMPu5000034605_Spencermartinsiella_europaea@Seq_5811 or yHMPu5000034748_Lipomyces_oligophaga@Seq_642 or yHMPu5000034890_Ogataea_ramenticola@Seq_1846 or yHMPu5000034952_Citeromyces_siamensis@Seq_11682 or yHMPu5000035274_Wickerhamomyces_alni@Seq_2135 or yHMPu5000035675_Kregervanrija_fluxuum@Seq_1150

20. ribonucleotide reductase, EC 1.17.4.1
   GDP + TRX1 => dGDP + H2O + TRX1 disulphide  (nucleus)
   Genes: RNR1 or RNR4 or RNR2 or yHMPu5000034605_Spencermartinsiella_europaea@Seq_5811 or yHMPu5000034748_Lipomyces_oligophaga@Seq_642 or yHMPu5000034890_Ogataea_ramenticola@Seq_1846 or yHMPu5000034952_Citeromyces_siamensis@Seq_11682 or yHMPu5000035274_Wickerhamomyces_alni@Seq_2135 or yHMPu5000035675_Kregervanrija_fluxuum@Seq_1150

21. thioredoxin reductase (NADPH), EC 1.8.1.7, 1.8.1.9
   H+ + NADPH + TRX1 disulphide => NADP(+) + TRX1  (mitochondrion)
   Genes: (TRX3 and Lachancea_waltii@Seq_3263) or (TRX3 and TRR2) or (TRX3 and GLR1) or (TRX3 and yHMPu5000034631_Martiniozyma_abiesophila@Seq_9015) or (TRX3 and yHMPu5000034646_Wickerhamiella_cacticola@Seq_2625) or (TRX3 and yHMPu5000034952_Citeromyces_siamensis@Seq_4010) or (TRX3 and yHMPu5000034952_Citeromyces_siamensis@Seq_5714)

Genes: ECM38, yHAB159_Kazachstania_solicola@Seq_4191, GSH1, ZWF1, yHAB158_Kazachstania_viticola@Seq_1437, GRX3, GLR1, yHMPu5000034631_Martiniozyma_abiesophila@Seq_9015, yHMPu5000034952_Citeromyces_siamensis@Seq_4010, GRX2, yHAB159_Kazachstania_solicola@Seq_2532, yHMPu5000034631_Martiniozyma_abiesophila@Seq_6150, yHMPu5000035274_Wickerhamomyces_alni@Seq_3153, Metschnikowia_bowlesiae@Seq_3185, Metschnikowia_mauinuiana@Seq_5680, GRX5, Candida_tropicalis@Seq_5028, Nakaseomyces_nivariensis@Seq_4444, HYR1, GPX1, URE2, yHAB159_Kazachstania_solicola@Seq_5991, yHMPu5000035261_Candida_ponderosae@Seq_4770, GSH2, Ambrosiozyma_monospora@Seq_854, Metschnikowia_hawaiiensis@Seq_4300, IDP1, yHAB166_Kazachstania_yakushimaensis@Seq_2657, yHMPu5000034950_Citeromyces_hawaiiensis@Seq_2199, yHMPu5000034952_Citeromyces_siamensis@Seq_1236, yHMPu5000034952_Citeromyces_siamensis@Seq_2900, yHMPu5000034952_Citeromyces_siamensis@Seq_6725, yHMPu5000034973_Danielozyma_ontarioensis@Seq_3904, yHMPu5000034973_Danielozyma_ontarioensis@Seq_662, yHMPu5000035335_Candida_blattae@Seq_995, SPE1, Metschnikowia_cerradonensis@Seq_557, Metschnikowia_mauinuiana@Seq_1166, Metschnikowia_santaceciliae@Seq_821, Saccharomyces_mikatae@Seq_2304, Saccharomyces_paradoxus@Seq_4709, Saitoella_complicata@Seq_1191, GND2, yHMPu5000034631_Martiniozyma_abiesophila@Seq_8212, yHMPu5000034890_Ogataea_ramenticola@Seq_265, yHMPu5000035274_Wickerhamomyces_alni@Seq_4229, yHMPu5000035684_Kloeckera_hatyaiensis@Seq_2575, RNR1, RNR4, RNR2, yHMPu5000034605_Spencermartinsiella_europaea@Seq_5811, yHMPu5000034748_Lipomyces_oligophaga@Seq_642, yHMPu5000034890_Ogataea_ramenticola@Seq_1846, yHMPu5000034952_Citeromyces_siamensis@Seq_11682, yHMPu5000035274_Wickerhamomyces_alni@Seq_2135, yHMPu5000035675_Kregervanrija_fluxuum@Seq_1150, SPE3, yHMPu5000034952_Citeromyces_siamensis@Seq_5416, SPE4, TRX3, Lachancea_waltii@Seq_3263, TRR2, yHMPu5000034646_Wickerhamiella_cacticola@Seq_2625, yHMPu5000034952_Citeromyces_siamensis@Seq_5714